A KEGG organism pathway
Organism: Nocardia sputorum (Prokaryotes > Bacteria > Actinomycetota > Nocardia)
Projected from a reference pathway through KEGG orthologs, so not all of it need apply to this organism.

## Reactions
UDP-N-acetyl-alpha-D-glucosamine => UDP-N-acetyl-3-(1-carboxyvinyl)-D-glucosamine. Phosphoenolpyruvate + UDP-N-acetyl-alpha-D-glucosamine <=> UDP-N-acetyl-3-(1-carboxyvinyl)-D-glucosamine + Orthophosphate (R00660, EC 2.5.1.7). Catalysed by UDP-N-acetylglucosamine 1-carboxyvinyltransferase: murA (IFM12276_51720).
UDP-N-acetyl-3-(1-carboxyvinyl)-D-glucosamine => UDP-N-acetylmuramate. UDP-N-acetylmuramate + NAD+ <=> UDP-N-acetyl-3-(1-carboxyvinyl)-D-glucosamine + NADH + H+ (R03191, EC 1.3.1.98). Catalysed by UDP-N-acetylmuramate dehydrogenase: murB (IFM12276_57760).
UDP-N-acetylmuramate => UDP-N-acetylmuramoyl-L-alanine. ATP + UDP-N-acetylmuramate + L-Alanine <=> ADP + Orthophosphate + UDP-N-acetylmuramoyl-L-alanine (R03193, EC 6.3.2.8). Catalysed by UDP-N-acetylmuramate--alanine ligase: murC (IFM12276_44420).
UDP-N-acetylmuramoyl-L-alanine => UDP-N-acetylmuramoyl-L-alanyl-D-glutamate. ATP + UDP-N-acetylmuramoyl-L-alanine + D-Glutamate <=> ADP + Orthophosphate + UDP-N-acetylmuramoyl-L-alanyl-D-glutamate (R02783, EC 6.3.2.9). Catalysed by UDP-N-acetylmuramoylalanine--D-glutamate ligase: murD (IFM12276_44450).
UDP-N-acetylmuramoyl-L-alanyl-gamma-D-glutamyl-L-lysine + D-Alanyl-D-alanine => UDPMurNAc(oyl-L-Ala-D-gamma-Glu-L-Lys-D-Ala-D-Ala). ATP + UDP-N-acetylmuramoyl-L-alanyl-gamma-D-glutamyl-L-lysine + D-Alanyl-D-alanine <=> ADP + Orthophosphate + UDPMurNAc(oyl-L-Ala-D-gamma-Glu-L-Lys-D-Ala-D-Ala) (R04573, EC 6.3.2.10). Catalysed by UDP-N-acetylmuramoyl-tripeptide--D-alanyl-D-alanine ligase: murF (IFM12276_44470).
UDPMurNAc(oyl-L-Ala-D-gamma-Glu-L-Lys-D-Ala-D-Ala) + di-trans,poly-cis-Undecaprenyl phosphate => MurAc(oyl-L-Ala-D-gamma-Glu-L-Lys-D-Ala-D-Ala)-diphospho-undecaprenol. UDPMurNAc(oyl-L-Ala-D-gamma-Glu-L-Lys-D-Ala-D-Ala) + di-trans,poly-cis-Undecaprenyl phosphate <=> UMP + MurAc(oyl-L-Ala-D-gamma-Glu-L-Lys-D-Ala-D-Ala)-diphospho-undecaprenol (R05629, EC 2.7.8.13). Catalysed by phospho-N-acetylmuramoyl-pentapeptide-transferase: mraY (IFM12276_44460).
MurAc(oyl-L-Ala-D-gamma-Glu-L-Lys-D-Ala-D-Ala)-diphospho-undecaprenol => Undecaprenyl-diphospho-N-acetylmuramoyl-(N-acetylglucosamine)-L-alanyl-gamma-D-glutamyl-L-lysyl-D-alanyl-D-alanine. MurAc(oyl-L-Ala-D-gamma-Glu-L-Lys-D-Ala-D-Ala)-diphospho-undecaprenol + UDP-N-acetyl-alpha-D-glucosamine <=> Undecaprenyl-diphospho-N-acetylmuramoyl-(N-acetylglucosamine)-L-alanyl-gamma-D-glutamyl-L-lysyl-D-alanyl-D-alanine + UDP (R05662, EC 2.4.1.227). Catalysed by UDP-N-acetylglucosamine--N-acetylmuramyl-(pentapeptide) pyrophosphoryl-undecaprenol N-acetylglucosamine transferase: murG (IFM12276_44430).
Undecaprenyl-diphospho-N-acetylmuramoyl-(N-acetylglucosamine)-L-alanyl-gamma-D-glutamyl-L-lysyl-D-alanyl-D-alanine => Undecaprenyl-diphospho-N-acetylmuramoyl-(N-acetylglucosamine)-L-alanyl-D-isoglutaminyl-L-lysyl-D-alanyl-D-alanine. ATP + Undecaprenyl-diphospho-N-acetylmuramoyl-(N-acetylglucosamine)-L-alanyl-gamma-D-glutamyl-L-lysyl-D-alanyl-D-alanine + Ammonia <=> ADP + Orthophosphate + Undecaprenyl-diphospho-N-acetylmuramoyl-(N-acetylglucosamine)-L-alanyl-D-isoglutaminyl-L-lysyl-D-alanyl-D-alanine (R05030, EC 6.3.5.13). Catalysed by lipid II isoglutaminyl synthase (glutamine-hydrolysing): IFM12276_67070; lipid II isoglutaminyl synthase (glutamine-hydrolysing): IFM12276_67080.
UDP-N-acetylmuramoyl-L-alanyl-D-glutamate => UDP-N-acetylmuramoyl-L-alanyl-gamma-D-glutamyl-meso-2,6-diaminopimelate. ATP + UDP-N-acetylmuramoyl-L-alanyl-D-glutamate + meso-2,6-Diaminoheptanedioate <=> ADP + Orthophosphate + UDP-N-acetylmuramoyl-L-alanyl-gamma-D-glutamyl-meso-2,6-diaminopimelate (R02788, EC 6.3.2.13). Catalysed by UDP-N-acetylmuramoyl-L-alanyl-D-glutamate--2,6-diaminopimelate ligase: murE (IFM12276_44480).
UDP-N-acetylmuramoyl-L-alanyl-gamma-D-glutamyl-meso-2,6-diaminopimelate + D-Alanyl-D-alanine => UDP-N-acetylmuramoyl-L-alanyl-D-glutamyl-6-carboxy-L-lysyl-D-alanyl-D-alanine. ATP + UDP-N-acetylmuramoyl-L-alanyl-gamma-D-glutamyl-meso-2,6-diaminopimelate + D-Alanyl-D-alanine <=> ADP + Orthophosphate + UDP-N-acetylmuramoyl-L-alanyl-D-glutamyl-6-carboxy-L-lysyl-D-alanyl-D-alanine (R04617, EC 6.3.2.10). Catalysed by UDP-N-acetylmuramoyl-tripeptide--D-alanyl-D-alanine ligase: murF.
UDP-N-acetylmuramoyl-L-alanyl-D-glutamyl-6-carboxy-L-lysyl-D-alanyl-D-alanine + di-trans,poly-cis-Undecaprenyl phosphate => Undecaprenyl-diphospho-N-acetylmuramoyl-L-alanyl-D-glutamyl-meso-2,6-diaminopimeloyl-D-alanyl-D-alanine. UDP-N-acetylmuramoyl-L-alanyl-D-glutamyl-6-carboxy-L-lysyl-D-alanyl-D-alanine + di-trans,poly-cis-Undecaprenyl phosphate <=> UMP + Undecaprenyl-diphospho-N-acetylmuramoyl-L-alanyl-D-glutamyl-meso-2,6-diaminopimeloyl-D-alanyl-D-alanine (R05630, EC 2.7.8.13). Catalysed by phospho-N-acetylmuramoyl-pentapeptide-transferase: mraY.
Undecaprenyl-diphospho-N-acetylmuramoyl-L-alanyl-D-glutamyl-meso-2,6-diaminopimeloyl-D-alanyl-D-alanine => Undecaprenyl-diphospho-N-acetylmuramoyl-(N-acetylglucosamine)-L-alanyl-D-glutamyl-meso-2,6-diaminopimeloyl-D-alanyl-D-alanine. Undecaprenyl-diphospho-N-acetylmuramoyl-L-alanyl-D-glutamyl-meso-2,6-diaminopimeloyl-D-alanyl-D-alanine + UDP-N-acetyl-alpha-D-glucosamine <=> Undecaprenyl-diphospho-N-acetylmuramoyl-(N-acetylglucosamine)-L-alanyl-D-glutamyl-meso-2,6-diaminopimeloyl-D-alanyl-D-alanine + UDP (R05032, EC 2.4.1.227). Catalysed by UDP-N-acetylglucosamine--N-acetylmuramyl-(pentapeptide) pyrophosphoryl-undecaprenol N-acetylglucosamine transferase: murG.
UDP-N-acetyl-3-(1-carboxyvinyl)-D-glucosamine => UDP-N-acetylmuramate. UDP-N-acetylmuramate + NADP+ <=> UDP-N-acetyl-3-(1-carboxyvinyl)-D-glucosamine + NADPH + H+ (R03192, EC 1.3.1.98). Catalysed by UDP-N-acetylmuramate dehydrogenase: murB.
D-Alanine <=> D-Alanyl-D-alanine. ATP + 2 D-Alanine <=> ADP + Orthophosphate + D-Alanyl-D-alanine (R01150, EC 6.3.2.4). Catalysed by D-alanine-D-alanine ligase: ddl (IFM12276_14410).
trans,trans-Farnesyl diphosphate => di-trans,poly-cis-Undecaprenyl diphosphate. trans,trans-Farnesyl diphosphate + 8 Isopentenyl diphosphate <=> di-trans,poly-cis-Undecaprenyl diphosphate + 8 Diphosphate (R06447, EC 2.5.1.31). Catalysed by undecaprenyl diphosphate synthase: uppS (IFM12276_47410).
di-trans,poly-cis-Undecaprenyl diphosphate => di-trans,poly-cis-Undecaprenyl phosphate. di-trans,poly-cis-Undecaprenyl diphosphate + H2O <=> di-trans,poly-cis-Undecaprenyl phosphate + Orthophosphate (R05627, EC 3.6.1.27). Catalysed by undecaprenyl-diphosphatase: uppP_1 (IFM12276_29240), uppP_2 (IFM12276_32590).

## Other genes on the map
IFM12276_44440: putative cell division protein FtsW [K03588; EC 2.4.99.28]
IFM12276_64150: cell division protein FtsW [K03588; EC 2.4.99.28]
pbpB (IFM12276_44490): penicillin-binding protein PbpB [K03587; EC 3.4.16.4]
IFM12276_64140: putative penicillin-binding protein PbpA [K05364]
IFM12276_35290: D-alanyl-D-alanine carboxypeptidase [K07258; EC 3.4.16.4]
IFM12276_53670: putative penicillin-binding protein DacB1 [K07258; EC 3.4.16.4]
IFM12276_00690: peptidase S13 (D-alanyl-D-alanine carboxypeptidase [K07259; EC 3.4.16.4, 3.4.21.-]
IFM12276_22360: D-alanyl-D-alanine carboxypeptidase [K07260; EC 3.4.17.14]

This pathway is Peptidoglycan biosynthesis - Nocardia sputorum.
KEGG pathway nspu00550
Class: Metabolism > Glycan biosynthesis and metabolism

Peptidoglycan is a macromolecule made of long aminosugar strands cross-linked by short peptides. It forms the cell wall in bacteria surrounding the cytoplasmic membrane. The glycan strands are typically comprised of repeating N-acetylglucosamine (GlcNAc) and N-acetylmuramic acid (MurNAc) disaccharides. Each MurNAc is linked to a peptide of three to five amino acid residues. Disaccharide subunits are first assembled on the cytoplasmic side of the bacterial membrane on a polyisoprenoid anchor (lipid I and II). Polymerization of disaccharide subunits by transglycosylases and cross-linking of glycan strands by transpeptidases occur on the other side of the membrane. Bacterial cell wall biosynthesis inhibitors form a major class of antibiotics.
